One subsystem of EMBL GEMs Tumebacillus flagellatus GST4, a genome-scale metabolic model of Tumebacillus flagellatus GST4: 4 reactions and 2 genes.
The model file names no subsystems; reactions are grouped by the subsystem or pathway that their identifiers have in BiGG, VMH, KEGG or MetaCyc, so a group may be only a fragment of its pathway.

reaction | equation | compartment | EC | gene rule | PMID
Adenosine 5'-phosphosulfate reductase; | Adenosine 5'-phosphosulfate + Reduced thioredoxin -> AMP + 2 H+ + Sulfite + Oxidized thioredoxin | cytosol | 1.8.4.10 | WP_081857015.1 | -
Sulfite reductase (NADPH2) | 5 H+ + 3 NADPH + Sulfite -> 3 H2O + Hydrogen sulfide + 3 NADP+ | cytosol | 1.8.1.2 | - | -
Thiosulfate Reductase | 2 Reduced glutathione + Thiosulfate <-> Oxidized glutathione + Hydrogen sulfide + Sulfite | cytosol | 2.8.1.3 | - | -
FMNH2 dependent monooxygenase | Reduced FMN + O2 + Taurine -> Aminoacetaldehyde + FMN + H+ + H2O + Sulfite | cytosol | - | WP_038089338.1 | -

Subsystem: Sulfur metabolism